EMBL GEMs Methylococcus capsulatus str Bath, a genome-scale metabolic model of Methylococcus capsulatus str Bath: subsystems with one or two reactions
The model file names no subsystems; reactions are grouped by the subsystem or pathway that their identifiers have in BiGG, VMH, KEGG or MetaCyc, so a group may be only a fragment of its pathway.

Aminosugars metabolism
1. Phosphoacetylglucosamine mutase (ACGAMPM), EC 5.4.2.3
   N-Acetyl-D-glucosamine 6-phosphate <=> N-Acetyl-D-glucosamine 1-phosphate  (cytosol)

Carbohydrate Metabolism
1. Acetolactate decarboxylase (ACLDC), EC 4.1.1.5
   (S)-2-Acetolactate + H+ => CO2 + R Acetoin  (cytosol)
   Genes: WP_010961090.1

Propanoate metabolism
1. Acetyl-CoA synthase (propionate) (ACS2), EC 6.2.1.17
   ATP + CoA + Propionate (n-C3:0) => AMP + Propanoyl-CoA + Diphosphate  (cytosol)
   Genes: WP_010960379.1

Alternate Carbon, Butanediol Metabolism
1. Acetoin dehydrogenase (ACTD2)
   CoA + NAD+ + R Acetoin => Acetaldehyde + Acetyl-CoA + H+ + NADH  (cytosol)

Nucleotides and nucleic acids
1. Deoxycytidine kinase (ADADir), EC 2.7.1.145, 2.7.1.213, 2.7.1.74
   ATP + Deoxycytidine => ADP + DCMP + H+  (cytosol)

Purine synthesis
1. Adenosine kinase (ADNK3)
   Adenosine + GTP => AMP + GDP + H+  (cytosol)
   Genes: WP_010959419.1
2. Adenosine kinase (ADNK4)
   Adenosine + DGTP => AMP + DGDP + H+  (cytosol)
   Genes: WP_010959419.1

Coenzymes and prosthetic groups
1. 4 amino 5 hydroxymethyl 2 methylpyrimidine synthetase (AHMMPS_1)
   5-amino-1-(5-phospho-D-ribosyl)imidazole + H2O => 4-Amino-5-hydroxymethyl-2-methylpyrimidine + Glycolaldehyde + 0.5 O2 + Phosphate  (cytosol)
   Genes: WP_010961919.1

Purine metabolism (De novo)
1. Phosphoribosylaminoimidazole carboxylase  ATP dependent (AIRC1)
   5-amino-1-(5-phospho-D-ribosyl)imidazole + ATP + CO2 + H2O => 5-amino-1-(5-phospho-D-ribosyl)imidazole-4-carboxylate + ADP + 2 H+ + Phosphate  (cytosol)
   Genes: WP_010961750.1 and WP_010961751.1

TCA cycle
1. Pyruvate dehydrogenase (dihydrolipoamide dehydrogenase) reversible (PDHcr), EC 1.8.1.4
   NAD+ + Dihydrolipoamide => H+ + NADH + Lipoamide  (cytosol)
2. Oxoglutarate dehydrogenase (lipoamide) (AKGDa), EC 1.2.4.2
   2-Oxoglutarate + H+ + Lipoamide <=> CO2 + S Succinyldihydrolipoamide  (cytosol)
   Genes: WP_010961199.1

Stickland Reaction
1. D-alanine transaminase (ALATA_D), EC 2.6.1.21
   2-Oxoglutarate + D-Alanine <=> D-Glutamate + Pyruvate  (cytosol)
   Genes: WP_010959476.1

Redox Metabolism
1. Aldehyde dehydrogenase  formaldehyde  NAD (ALDD1), EC 1.2.1.46
   Formaldehyde + H2O + NAD+ => Formate + 2 H+ + NADH  (cytosol)
   Genes: WP_010960842.1

Sulfur metabolism
1. Adenosine 5'-phosphosulfate reductase; (APSR), EC 1.8.4.10
   Adenosine 5'-phosphosulfate + Reduced thioredoxin => AMP + 2 H+ + Sulfite + Oxidized thioredoxin  (cytosol)
   Genes: WP_010961692.1
2. Metanesulfonate reductase  NADPH2 (MSULR), EC 1.8.2.2
   3 H2O + 3 NADP+ + Methanethiol <=> 4 H+ + Methanesulfonate + 3 NADPH  (cytosol)

Aromatic Compound degradation
1. Benzoylsuccinyl-CoA thiolase (BSCT)
   CoA + 4 H+ + O-Succinylbenzoyl-CoA <=> Succinyl-CoA + Benzoyl-CoA  (cytosol)
2. Succinyl:benzoate CoA transferase (SUCBZT1)
   4 H+ + Succinyl-CoA + Benzoate <=> Succinate + Benzoyl-CoA  (cytosol)

Cellulose Metabolism
1. Cellobiose phosphorylase (CEPA), EC 2.4.1.20
   Phosphate + Cellobiose <=> D-Glucose 1-phosphate + D-Glucose  (cytosol)
   Genes: WP_010960852.1

Pyrimidine metabolism
1. DCTP deaminase (DCTPD2), EC 3.5.4.13
   CTP + H+ + H2O => Ammonium + UTP  (cytosol)
   Genes: WP_010959425.1

Riboflavin metabolism
1. GTP cyclohydrolase II (GTPCII)
   GTP + 3 H2O => Formate + 2 H+ + Diphosphate + 2 5 Diamino 6 hydroxy 4 5 phosphoribosylamino pyrimidine  (cytosol)
   Genes: WP_010960914.1 or WP_041361305.1
2. Diaminohydroxyphosphoribosylaminopyrimidine deaminase (DHPPDA)
   H+ + H2O + 2 5 Diamino 6 hydroxy 4 5 phosphoribosylamino pyrimidine => 5-Amino-6-(5'-phosphoribosylamino)uracil + Ammonium  (cytosol)
   Genes: WP_010960916.1

Fatty Acid Degradation
1. Fatty acid  CoA ligase  tetradecanoate (FACOAL140)
   ATP + CoA + Tetradecanoate (n-C14:0) => AMP + Diphosphate + Tetradecanoyl-CoA (n-C14:0CoA)  (cytosol)
   Genes: WP_010960838.1

Methane metabolism
1. Formate dehydrogenase (FDH), EC 1.2.1.2
   Formate + NAD+ => CO2 + NADH  (cytosol)
   Genes: (WP_010960494.1 and WP_010960495.1 and WP_050738168.1) or (WP_010960666.1 and WP_010960668.1 and WP_010960669.1 and WP_010960670.1)

Phosphate and sulfur
1. FmnRD dependent monooxygenase  methanesulfonate (FDMO_1)
   Methanesulfonate + O2 + Flavin mononucleotide reduced => Formaldehyde + FMN + H+ + H2O + Sulfite  (cytosol)
2. Sulfite reductase  NADPH2 (SULR_1), EC 1.8.1.2
   4 H+ + 3 NADPH + Sulfite => 3 H2O + Hydrogen sulfide + 3 NADP+  (cytosol)
   Genes: WP_081423384.1

Putative Transporters
1. 4-aminobutyrate/glutamate antiport (GLUABUTt7)
   4-Aminobutanoate [cytosol] + L-Glutamate [extracellular space] <=> L-Glutamate [cytosol] + 4-Aminobutanoate [extracellular space]

Glyoxylate and dicarboxylate metabolism
1. Glycolate oxidase (GLYCTO1), EC 1.1.3.15
   Glycolate + O2 => Glyoxylate + Hydrogen peroxide  (cytosol)
   Genes: WP_010961011.1 or (WP_010960775.1 and WP_010960776.1 and WP_010960777.1)

Calvin cycle/Pentose phosphate pathway
1. Glyoxalase I; Ni-dependent (GLYOX_1), EC 4.4.1.5
   (R)-S-Lactoylglutathione <=> Reduced glutathione + Methylglyoxal  (cytosol)
   Genes: WP_010960907.1
2. Phosphoribulokinase (PRUK), EC 2.7.1.19
   ATP + D-Ribulose 5-phosphate => ADP + H+ + D-Ribulose 1,5-bisphosphate  (cytosol)

Glutathione metabolism
1. Glutathione peridoxase (GTHPi), EC 1.11.1.9
   2 Reduced glutathione + Hydrogen peroxide => Oxidized glutathione + 2 H2O  (cytosol)
   Genes: WP_010960163.1

Butanoate metabolism
1. HCO3 equilibration reaction (HCO3E), EC 4.2.1.1
   CO2 + H2O <=> H+ + Bicarbonate  (cytosol)
   Genes: WP_010960220.1 or WP_010960718.1 or WP_010960923.1 or WP_010961696.1 (can also be spontaneous)

Citrate cycle (TCA cycle)
1. Isocitrate dehydrogenase (NAD) (ICDHx), EC 1.1.1.41
   Isocitrate + NAD+ <=> 2-Oxoglutarate + CO2 + NADH  (cytosol)
   Genes: WP_010962255.1

Anaplerotic Pathway
1. Lactate dehydrogenase (LACD)
   Menaquinol 8 + 2 Pyruvate + Dihydrolipoyl carrier protein LarG <=> 2 D-Lactate + Menaquinone 8 + Lipoyl carrier protein LarG  (cytosol)

Glycine, serine and threonine metabolism
1. Dihydrolipoamide dehydrogenase (LPD5)
   NAD+ + Dihydrolipoyl carrier protein LarG => H+ + NADH + Lipoyl carrier protein LarG  (cytosol)
2. SER AL (SER_AL), EC 4.3.1.19
   L-Serine => H+ + Pyruvate + Ammonia  (cytosol)
   Genes: WP_010959715.1

Starch and sucrose metabolism
1. Alpha glucosidase (MALT), EC 3.2.1.20
   H2O + Maltose => 2 D-Glucose  (cytosol)
   Genes: WP_010960249.1 or WP_010960749.1

Nucleotide Metabolism
1. 5-Methylcytosine aminohydrolase (MCSNAH), EC 3.5.4.1
   H+ + H2O + 5-Methylcytosine <=> Ammonium + Thymine  (cytosol)
   Genes: WP_017364689.1

Polyprenyl Metabolism
1. 2C-methyl-D-erythritol 2,4 cyclodiphosphate dehydratase (MECDPDH)
   2-C-methyl-D-erythritol 2,4-cyclodiphosphate + H+ => 1-hydroxy-2-methyl-2-(E)-butenyl 4-diphosphate + H2O  (cytosol)
   Genes: WP_010961706.1

Photosynthesis
1. Mehler reaction (MEHLER), EC 1.6.3.2
   H+ + NADPH + 0.5 O2 => H2O + NADP+  (cytosol)
   Genes: WP_010961937.1

Nicotinate and nicotinamide metabolism
1. NAPRTase (NAPRT), EC 2.4.2.11
   H+ + Nicotinate + 5-Phospho-alpha-D-ribose 1-diphosphate => Nicotinate D-ribonucleotide + Diphosphate  (cytosol)
   Genes: WP_010961963.1

Other
1. Ammomnium proton dissociation (NH3c)
   H+ + Ammonia <=> Ammonium  (cytosol)
   Genes: none (spontaneous)

Biomass and maintenance functions
1. Nucleoside-triphosphatase (ATP) (NTP1), EC 3.6.4.9
   ATP + H2O => ADP + H+ + Phosphate  (cytosol)
   Genes: WP_010959885.1 or WP_010961100.1 or WP_010961108.1
2. ATP maintenance requirement (ATPM), EC 3.6.1.15, 3.6.1.3, 3.6.1.5
   ATP + H2O => ADP + H+ + Phosphate  (cytosol)
   Genes: none (spontaneous)

Nitrite metabolism
1. NTRARz
   Nitrate + Reduced thioredoxin => H2O + Nitrite + Oxidized thioredoxin  (cytosol)
   Genes: WP_010960324.1

Photorespiration/Glyoxylate Degredation
1. Oxalate decarboxylase (OXADC), EC 4.1.1.2
   H+ + Oxalate => CO2 + Formate  (cytosol)
   Genes: WP_010960303.1

Folate biosynthesis
1. PABB, EC 2.6.1.85
   Chorismate + Ammonium => 4-amino-4-deoxychorismate + H2O  (cytosol)
   Genes: WP_010962065.1

Aromatic Acid Breakdown
1. Phenylacetic acid transport via outer membrane porin (PACt1)
   Phenylacetic acid [extracellular space] <=> Phenylacetic acid [periplasm]
   Genes: WP_017364198.1

Gluconeogenesis
1. Pyruvate dehydrogenase (lipoamide) (PDHa), EC 1.2.4.1
   H+ + Pyruvate + Lipoamide => CO2 + S-Acetyldihydrolipoamide  (cytosol)
   Genes: WP_010962189.1
2. Pyruvate dehydrogenase (dihydrolipoamide) reversible (PDHbr), EC 2.3.1.12
   CoA + S-Acetyldihydrolipoamide <=> Acetyl-CoA + Dihydrolipoamide  (cytosol)
   Genes: WP_010962190.1

Respiration
1. Polyphosphate kinase (PPK2r)
   ATP + Diphosphate => ADP + Inorganic triphosphate  (cytosol)
   Genes: WP_010959440.1 or WP_010962297.1 or WP_050738198.1
2. Polyphosphate kinase (PPKr)
   ATP + Phosphate => ADP + Diphosphate  (cytosol)
   Genes: WP_010962297.1

Alternate Carbon source
1. Raffinose hydrolase (RAFHpp), EC 3.2.1.26
   H2O + Raffinose => D-Fructose + Melibiose  (periplasm)

Carbon fixation
1. Ribulose-bisphosphate carboxylase (RBCh), EC 4.1.1.39
   O2 + D-Ribulose 1,5-bisphosphate => 2-Phosphoglycolate + 3-Phospho-D-glycerate + 2 H+  (cytosol)
   Genes: WP_010961949.1 and WP_010961950.1

Nucleotides
1. Sulfate adenylyltransferase (SADT), EC 2.7.7.4
   ATP + H+ + Sulfate => Adenosine 5'-phosphosulfate + Diphosphate  (cytosol)
   Genes: WP_010961841.1 and WP_010961842.1

Alanine, aspartate and glutamate metabolism
1. Serine-pyruvate aminotransferase (SPTc), EC 2.6.1.51
   Pyruvate + L-Serine <=> L-Alanine + Hydroxypyruvate  (cytosol)
   Genes: WP_010960683.1

Oxidoreduction of electron transfer metabolites
1. Succinyl-coA reductase (NADPH) (SSCOARy), EC 1.2.1.76
   H+ + NADPH + Succinyl-CoA <=> CoA + NADP+ + Succinic semialdehyde  (cytosol)
   Genes: WP_010961010.1

SUC transport
1. Sucrose transport in via ABC transport (SUCRabc)
   ATP [cytosol] + H2O [cytosol] + Sucrose [extracellular space] => ADP [cytosol] + H+ [cytosol] + Phosphate [cytosol] + Sucrose [cytosol]

Cofactor and Prosthetic Group Metabolism
1. Hydrogen peroxide reductase (thioredoxin) (THIORDXi), EC 1.11.1.16
   Hydrogen peroxide + Reduced thioredoxin => 2 H2O + Oxidized thioredoxin  (cytosol)
   Genes: (WP_010959429.1 and WP_010960006.1) or (WP_010960006.1 and WP_010961373.1) or (WP_010960006.1 and WP_010961827.1)

Thiamine metabolism
1. Thiaminase (TMN), EC 3.5.99.2
   H2O + Thiamin => 4-Amino-5-hydroxymethyl-2-methylpyrimidine + 4-Methyl-5-(2-hydroxyethyl)-thiazole + H+  (cytosol)

Tryptophan metabolism
1. Tryptophan transaminase (TRPTA), EC 2.6.1.27
   2-Oxoglutarate + L-Tryptophan <=> L-Glutamate + Indolepyruvate  (cytosol)
   Genes: WP_010962186.1